Benzoate degradation in unclassified Prevotella (metagenomic species pangenome msp_0251)
Subsystem of Gut microbiome atlas model msp_0251, a genome-scale metabolic model of unclassified Prevotella (metagenomic species pangenome msp_0251). It holds 6 reactions.
The model file names no subsystems; reactions are grouped by the subsystem or pathway that their identifiers have in BiGG, VMH, KEGG or MetaCyc, so a group may be only a fragment of its pathway.

- H2O + 2-Hydroxymuconic semialdehyde -> Formate + H+ + Oxopent-4-enoate in the cytosol. 2-hydroxymuconic semi-aldehyde (EC 3.7.1.9), no gene assigned.
- H+ + 4-Carboxymuconolactone <-> CO2 + 3-oxoadipate-enol-lactone in the cytosol. 4-Carboxymuconolactone carboxy-lyase (EC 4.1.1.44), no gene assigned.
- NAD + 2-Hydroxy-2-hydropyrone-4,6-dicarboxylate -> NADH + H+ + 2-Pyrone-4,6-dicarboxylate in the cytosol. 2-Hydroxy-2-hydropyrone-4,6-dicarboxylate:NAD+ 6-oxidoreductase (EC 1.2.1.45), no gene assigned.
- NADP + 2-Hydroxy-2-hydropyrone-4,6-dicarboxylate <-> NADPH + H+ + 2-Pyrone-4,6-dicarboxylate in the cytosol. 2-Hydroxy-2-hydropyrone-4,6-dicarboxylate:NADP+ 6-oxidoreductase (EC 1.2.1.45), no gene assigned.
- 4-Carboxy-4-hydroxy-2-oxoadipate <-> H2O + 4-Oxalomesaconate in the cytosol. 2-Hydroxy-4-oxobutane-1,2,4-tricarboxylate 2,3-hydro-lyase (EC 4.2.1.83), no gene assigned.
- 2-Hydroxy-2-hydropyrone-4,6-dicarboxylate <-> 4-Carboxy-2-hydroxymuconate semialdehyde in the cytosol. 2-Hydroxy-2-hydropyrone-4,6-dicarboxylate lyase (decyclizing) (EC 5.5.1.1), no gene assigned.